MapMan bin: DNA damage response > DNA damage sensing and signalling > ATM pathway > MRN damage sensor complex > component MRE11
Species: Manihot esculenta
Database: MapMan bin assignment (MapMan store resource 540)
Identifier: 14.1.1.1.1
Parent bin: DNA damage response > DNA damage sensing and signalling > ATM pathway > MRN damage sensor complex

Genes assigned to this bin (1):
- LOC110602489 (double-strand break repair protein MRE11)
